L-tryptophan biosynthesis in Hyunsoonleella flava

Class: Amino-acid biosynthesis. Proteins placed by automatic annotation (unreviewed entries).

Sub-pathway: L-tryptophan from chorismate
Step 2 of 5: anthranilate phosphoribosyltransferase (EC 2.4.2.18). Genes: trpD (EYD45_04755, A0A4Q9FL40)
  N-(5-phospho-beta-D-ribosyl)anthranilate + diphosphate = 5-phospho-alpha-D-ribose 1-diphosphate + anthranilate [RHEA:11768]
Step 4 of 5: indole-3-glycerol-phosphate synthase (EC 4.1.1.48). Genes: trpC (EYD45_04750, A0A4Q9FG41)
  1-(2-carboxyphenylamino)-1-deoxy-D-ribulose 5-phosphate + H(+) = (1S,2R)-1-C-(indol-3-yl)glycerol 3-phosphate + CO2 + H2O [RHEA:23476]
Step 5 of 5: tryptophan synthase (EC 4.2.1.20). Genes: trpA (EYD45_04740, A0A4Q9FGM6)
  (1S,2R)-1-C-(indol-3-yl)glycerol 3-phosphate + L-serine = D-glyceraldehyde 3-phosphate + L-tryptophan + H2O [RHEA:10532]
Step 5 of 5: tryptophan synthase (EC 4.2.1.20); phosphoribosylanthranilate isomerase (EC 5.3.1.24). Genes: trpB (EYD45_04745, A0A4Q9FHC0)
  (1S,2R)-1-C-(indol-3-yl)glycerol 3-phosphate + L-serine = D-glyceraldehyde 3-phosphate + L-tryptophan + H2O [RHEA:10532]
  N-(5-phospho-beta-D-ribosyl)anthranilate = 1-(2-carboxyphenylamino)-1-deoxy-D-ribulose 5-phosphate [RHEA:21540]
